One subsystem of EMBL GEMs Streptomyces alboflavus MDJK44, a genome-scale metabolic model of Streptomyces alboflavus MDJK44: 20 reactions and 25 genes.
The model file names no subsystems; reactions are grouped by the subsystem or pathway that their identifiers have in BiGG, VMH, KEGG or MetaCyc, so a group may be only a fragment of its pathway.

1. Adenylosuccinate synthase, EC 6.3.4.4
   L-Aspartate + GTP + IMP -> N6-(1,2-Dicarboxyethyl)-AMP + GDP + 2 H+ + Phosphate  (cytosol)
   Genes: WP_087885142.1

2. Adenylsuccinate lyase, EC 4.3.2.2
   N6-(1,2-Dicarboxyethyl)-AMP <-> AMP + Fumarate  (cytosol)
   Genes: WP_087883160.1

3. Adenylosuccinate lyase, EC 4.3.2.2
   (S)-2-[5-Amino-1-(5-phospho-D-ribosyl)imidazole-4-carboxamido]succinate <-> 5-Amino-1-(5-Phospho-D-ribosyl)imidazole-4-carboxamide + Fumarate  (cytosol)
   Genes: WP_087883160.1

4. Phosphoribosylaminoimidazolecarboxamide formyltransferase, EC 2.1.2.3
   10-Formyltetrahydrofolate + 5-Amino-1-(5-Phospho-D-ribosyl)imidazole-4-carboxamide <-> 5-Formamido-1-(5-phospho-D-ribosyl)imidazole-4-carboxamide + 5,6,7,8-Tetrahydrofolate  (cytosol)
   Genes: WP_087885529.1

5. IMP cyclohydrolase, EC 3.5.4.10
   H2O + IMP <-> 5-Formamido-1-(5-phospho-D-ribosyl)imidazole-4-carboxamide  (cytosol)
   Genes: WP_087885529.1

6. Aspartate carbamoyltransferase, EC 2.1.3.2
   L-Aspartate + Carbamoyl phosphate -> N-Carbamoyl-L-aspartate + H+ + Phosphate  (cytosol)
   Genes: OO63_RS18725

7. Dihydroorotase, EC 3.5.2.3
   (S)-Dihydroorotate + H2O <-> N-Carbamoyl-L-aspartate + H+  (cytosol)
   Genes: OO63_RS18720 or WP_087885683.1

8. CTP synthase (glutamine), EC 6.3.4.2
   ATP + L-Glutamine + H2O + UTP -> ADP + CTP + L-Glutamate + 2 H+ + Phosphate  (cytosol)
   Genes: WP_087883506.1 or WP_087886253.1

9. Dihydoorotic acid dehydrogenase (quinone8)
   (S)-Dihydroorotate + Ubiquinone-8 -> Orotate + Ubiquinol-8  (cytosol)
   Genes: WP_087883301.1

10. Orotate phosphoribosyltransferase, EC 2.4.2.10
   Orotidine 5'-phosphate + Diphosphate <-> Orotate + 5-Phospho-alpha-D-ribose 1-diphosphate  (cytosol)
   Genes: WP_087885135.1

11. Glutamine phosphoribosyldiphosphate amidotransferase, EC 2.4.2.14
   L-Glutamine + H2O + 5-Phospho-alpha-D-ribose 1-diphosphate -> L-Glutamate + Diphosphate + 5-Phospho-beta-D-ribosylamine  (cytosol)
   Genes: WP_030361640.1 or purF

12. Phosphoribosylglycinamide synthase, EC 6.3.4.13
   ATP + Glycine + 5-Phospho-beta-D-ribosylamine <-> ADP + N1-(5-Phospho-D-ribosyl)glycinamide + H+ + Phosphate  (cytosol)
   Genes: WP_087884827.1

13. GAR transformylase-T, EC 2.1.2.-
   ATP + Formate + N1-(5-Phospho-D-ribosyl)glycinamide -> ADP + N2-Formyl-N1-(5-phospho-D-ribosyl)glycinamide + H+ + Phosphate  (cytosol)

14. Phosphoribosylformylglycinamidine synthase, EC 6.3.5.3
   ATP + N2-Formyl-N1-(5-phospho-D-ribosyl)glycinamide + L-Glutamine + H2O -> ADP + 2-(Formamido)-N1-(5-phospho-D-ribosyl)acetamidine + L-Glutamate + H+ + Phosphate  (cytosol)
   Genes: purQ and WP_087884821.1

15. Phosphoribosylaminoimidazole synthase, EC 6.3.3.1
   ATP + 2-(Formamido)-N1-(5-phospho-D-ribosyl)acetamidine -> ADP + 5-amino-1-(5-phospho-D-ribosyl)imidazole + 2 H+ + Phosphate  (cytosol)
   Genes: WP_087884815.1

16. Dihydroorotic acid (menaquinone-8)
   (S)-Dihydroorotate + Menaquinone 8 -> Menaquinol 8 + Orotate  (cytosol)
   Genes: WP_087883301.1

17. IMP dehydrogenase, EC 1.1.1.205
   H2O + IMP + Nicotinamide adenine dinucleotide -> H+ + Nicotinamide adenine dinucleotide - reduced + Xanthosine 5'-phosphate  (cytosol)
   Genes: OO63_RS26775 or WP_087883151.1 or WP_087886843.1 or WP_087887198.1 or (guaB and OO63_RS26775 and WP_087883291.1)

18. GMP synthase, EC 6.3.5.2
   ATP + L-Glutamine + H2O + Xanthosine 5'-phosphate -> AMP + L-Glutamate + GMP + 2 H+ + Diphosphate  (cytosol)
   Genes: WP_087887805.1

19. Orotidine-5'-phosphate decarboxylase, EC 4.1.1.23
   H+ + Orotidine 5'-phosphate -> CO2 + UMP  (cytosol)
   Genes: pyrF

20. Phosphoribosylaminoimidazolesuccinocarboxamide synthase, EC 6.3.2.6
   5-amino-1-(5-phospho-D-ribosyl)imidazole-4-carboxylate + L-Aspartate + ATP -> (S)-2-[5-Amino-1-(5-phospho-D-ribosyl)imidazole-4-carboxamido]succinate + ADP + H+ + Phosphate  (cytosol)
   Genes: WP_087884824.1

Subsystem: Purine and Pyrimidine Biosynthesis